Sulfur relay system - Adelges cooleyi (spruce gall adelgid)
KEGG pathway acoo04122
Organism: Adelges cooleyi (spruce gall adelgid) (Eukaryotes > Animals > Insects > other Insecta)
Projected from a reference pathway through KEGG orthologs, so not all of it need apply to this organism.
Class: Genetic Information Processing > Folding, sorting and degradation

[Interactions and regulation (reference wiring, genes placed by orthology)]
- Ctu1 activates Ctu2.
- Nfs1 activates Uba4.
- Urm1 activates Uba4.
- Mocs2B binds Uba4.

[Genes]
- Mocs2B (126833568): molybdopterin synthase catalytic subunit [K03635; EC 2.8.1.12]
- Nfs1 (126843286): cysteine desulfurase, mitochondrial [K04487; EC 2.8.1.7]
- Uba4 (126842657): adenylyltransferase and sulfurtransferase MOCS3 [K11996; EC 2.7.7.80, 2.8.1.11]
- Urm1 (126834365): ubiquitin related modifier 1 [K12161]
- Ctu1 (126838997): cytoplasmic tRNA 2-thiolation protein 1 [K14168; EC 2.7.7.-]
- Ctu2 (126837271): cytoplasmic tRNA 2-thiolation protein 2 [K14169]
